Heme O biosynthesis in Georgenia muralis

Class: Porphyrin-containing compound metabolism. Proteins placed by automatic annotation (unreviewed entries).

Sub-pathway: heme O from protoheme
Step 1 of 1: heme o synthase (EC 2.5.1.141). Genes: ctaB (EDD32_2709, A0A3N5A4A5)
  heme b + (2E,6E)-farnesyl diphosphate + H2O = Fe(II)-heme o + diphosphate [RHEA:28070]
